MapMan bin: Cytoskeleton organisation > actin and tubulin folding > Prefoldin co-chaperone complex > component PFD5
Species: Elaeis guineensis
Database: MapMan bin assignment (PLAZA 5.0)
Identifier: 20.3.2.5
Parent bin: Cytoskeleton organisation > actin and tubulin folding > Prefoldin co-chaperone complex

Genes assigned to this bin (3):
- p5.00_sc00067_p0040
- p5.00_sc00067_p0042
- p5.00_sc00108_p0024
